RNA processing > pre-mRNA splicing > U6-associated LSm accessory ribonucleoprotein complex > component LSm2
Oryza sativa Kitaake, MapMan bin assignment (PLAZA 5.0)

Identifier: 16.2.3.2
Parent bin: RNA processing > pre-mRNA splicing > U6-associated LSm accessory ribonucleoprotein complex

Genes assigned to this bin (1):
- OsKitaake08g035700
